Fatty acid biosynthesis in Rhodoglobus vestalii

Class: Lipid metabolism. Proteins placed by automatic annotation (unreviewed entries).

Member: beta-ketoacyl-[acyl-carrier-protein] synthase I (EC 2.3.1.41); beta-ketoacyl-[acyl-carrier-protein] synthase II (EC 2.3.1.179). Genes: FB472_2838 (A0A8H2K946)
  a fatty acyl-[ACP] + malonyl-[ACP] + H(+) = a 3-oxoacyl-[ACP] + holo-[ACP] + CO2 [RHEA:22836]
  (9Z)-hexadecenoyl-[ACP] + malonyl-[ACP] + H(+) = 3-oxo-(11Z)-octadecenoyl-[ACP] + holo-[ACP] + CO2 [RHEA:55040]
Other members. Genes: acpP (FB472_2839, A0A8H2K6V6)
